L-proline biosynthesis in Halobacillus salinus

Class: Amino-acid biosynthesis. Proteins placed by automatic annotation (unreviewed entries).

Sub-pathway: L-glutamate 5-semialdehyde from L-glutamate
Step 1 of 2: glutamate 5-kinase (EC 2.7.2.11). Genes: proB (E4663_02405, A0A4Z0H0C1)
  L-glutamate + ATP = L-glutamyl 5-phosphate + ADP [RHEA:14877]
Step 2 of 2: glutamate-5-semialdehyde dehydrogenase (EC 1.2.1.41). Genes: proA (E4663_02410, A0A4Z0H1L2)
  L-glutamate 5-semialdehyde + phosphate + NADP(+) = L-glutamyl 5-phosphate + NADPH + H(+) [RHEA:19541]

Sub-pathway: L-glutamate 5-semialdehyde from L-ornithine
Step 1 of 1: ornithine aminotransferase (EC 2.6.1.13). Genes: rocD (E4663_09765, A0A4Z0H4A2)
  a 2-oxocarboxylate + L-ornithine = L-glutamate 5-semialdehyde + an L-alpha-amino acid [RHEA:13877]

Sub-pathway: L-proline from L-glutamate 5-semialdehyde
Step 1 of 1: pyrroline-5-carboxylate reductase (EC 1.5.1.2). Genes: proC (E4663_04345, A0A4Z0H2D7), proC (E4663_10485, A0A4Z0H6H1)
  L-proline + NAD(+) = (S)-1-pyrroline-5-carboxylate + NADH + 2 H(+) [RHEA:14105]
  L-proline + NADP(+) = (S)-1-pyrroline-5-carboxylate + NADPH + 2 H(+) [RHEA:14109]
Step 1 of 1: pyrroline-5-carboxylate reductase (EC 1.5.1.2). Genes: proC (E4663_02400, A0A4Z0H200)
  L-proline + NADP(+) = (S)-1-pyrroline-5-carboxylate + NADPH + 2 H(+) [RHEA:14109]
  L-proline + NAD(+) = (S)-1-pyrroline-5-carboxylate + NADH + 2 H(+) [RHEA:14105]
